MapMan bin: Cell cycle organisation > DNA replication > elongation > DNA-tracking platform > PCNA sliding clamp loader complex > component RFC1
Species: Gossypium hirsutum
Database: MapMan bin assignment (PLAZA 5.0)
Identifier: 13.2.3.4.2.1
Parent bin: Cell cycle organisation > DNA replication > elongation > DNA-tracking platform > PCNA sliding clamp loader complex

Genes assigned to this bin (2):
- Gohir.A05G395800
- Gohir.D04G019200
